Protein biosynthesis > ribosome biogenesis > rRNA biosynthesis > ITS1 rRNA removal
Lotus japonicus, MapMan bin assignment (PLAZA 5.0)

Identifier: 17.1.1.8
Parent bin: Protein biosynthesis > ribosome biogenesis > rRNA biosynthesis
Child terms with annotated genes: Protein biosynthesis > ribosome biogenesis > rRNA biosynthesis > ITS1 rRNA removal > assembly factor (BRX1) (1); Protein biosynthesis > ribosome biogenesis > rRNA biosynthesis > ITS1 rRNA removal > pre-rRNA cleavage factor (SLX9) (2); Protein biosynthesis > ribosome biogenesis > rRNA biosynthesis > ITS1 rRNA removal > pre-rRNA processing endonuclease (NOB1) (1)

Protein biosynthesis > ribosome biogenesis > rRNA biosynthesis > ITS1 rRNA removal > assembly factor (BRX1) (1):
Lj1g0009928

Protein biosynthesis > ribosome biogenesis > rRNA biosynthesis > ITS1 rRNA removal > pre-rRNA cleavage factor (SLX9) (2):
Lj3g0023632, Lj5g0000760

Protein biosynthesis > ribosome biogenesis > rRNA biosynthesis > ITS1 rRNA removal > pre-rRNA processing endonuclease (NOB1) (1):
- Lj4g0017456
